2686091.3 (emmamglass/ProbioticsAndWomensHealth): D-Alanine metabolism
Organism: Virgibacillus ihumii
3 reactions and 5 genes.
The model file names no subsystems; reactions are grouped by the subsystem or pathway that their identifiers have in BiGG, VMH, KEGG or MetaCyc, so a group may be only a fragment of its pathway.
Gene identifiers with a prefix, such as lao:AOX59_11450, appear to be sequence matches in KEGG and can belong to other species.

- L-Alanine ⇌ D-Alanine in the cytosol. ALAR (EC 5.1.1.1), encoded by lao:AOX59_11450 or vil:CFK37_11380.
- 2-Oxoglutarate + D-Alanine ⇌ Pyruvate + D-Glutamate in the cytosol. D-Alanine Aminotransferase (EC 2.6.1.21), encoded by lao:AOX59_17810 or vir:X953_04800.
- ATP + 2 D-Alanine → ADP + Phosphate + H+ + Ala-Ala in the cytosol. ALAALAr (EC 6.3.2.4), encoded by lao:AOX59_11890.

Genes: lao:AOX59_17810, vir:X953_04800, lao:AOX59_11890, lao:AOX59_11450, vil:CFK37_11380